Glycolysis / Gluconeogenesis in Methylovorus sp. (strain MP688)
Subsystem of Path2Models BMID000000141357, a genome-scale metabolic model of Methylovorus sp. (strain MP688). It holds 42 reactions and 47 genes.
The model assigns no subsystems; reactions are grouped by the KEGG pathway of their KEGG reaction, so a group may be only a fragment of its pathway. Arrows are two-way because the pipeline did not curate directions.

1. D-fructose-1,6-bisphosphate D-glyceraldehyde-3-phosphate-lyase (glycerone-phosphate-forming) (MNXR2184_i), EC 4.1.2.13
   D-fructofuranose 1,6-bisphosphate(4-) <-> D-glyceraldehyde 3-phosphate + glycerone phosphate  (intracellular)
   Genes: MPQ_0509 or MetaCyc_GHJT_509_MONOMER
   KEGG R01068, R01070

2. D-glyceraldehyde-3-phosphate:NAD+ oxidoreductase (phosphorylating) (MNXR2549_i), EC 1.2.1.12, 1.2.1.13, 1.2.1.59
   H(+) + NADH(2-) + 3-phosphonato-D-glyceroyl phosphate(4-) <-> D-glyceraldehyde 3-phosphate + NAD(+) + phosphate  (intracellular)
   Genes: MPQ_0506 or MetaCyc_GHJT_506_MONOMER or MetaCyc_GHJT_662_MONOMER
   KEGG R01061

3. D-glyceraldehyde-3-phosphate aldose-ketose-isomerase (MNXR5115_i), EC 5.3.1.1
   glycerone phosphate <-> D-glyceraldehyde 3-phosphate  (intracellular)
   Genes: MPQ_0702 or MetaCyc_GHJT_702_MONOMER
   KEGG R01015

4. D-glyceraldehyde-3-phosphate:NADP+ oxidoreductase (phosphorylating) (MNXR2550_i), EC 1.2.1.13, 1.2.1.59
   H(+) + 3-phosphonato-D-glyceroyl phosphate(4-) + NADPH <-> NADP(+) + D-glyceraldehyde 3-phosphate + phosphate  (intracellular)
   Genes: MPQ_0506 or MetaCyc_GHJT_506_MONOMER or MetaCyc_GHJT_662_MONOMER
   KEGG R01063

5. D-glyceraldehyde-3-phosphate:ferredoxin oxidoreductase (MNXR8399_i), EC 1.2.7.5, 1.2.7.6
   2 H(+) + 3-phospho-D-glycerate + 2 reduced ferredoxin <-> 2 oxidized ferredoxin + H2O + D-glyceraldehyde 3-phosphate  (intracellular)
   KEGG R07159

6. D-glyceraldehyde 3-phosphate:NADP+ oxidoreductase (MNXR6972_i), EC 1.2.1.9
   H2O + NADP(+) + D-glyceraldehyde 3-phosphate <-> 2 H(+) + 3-phospho-D-glycerate + NADPH  (intracellular)
   Genes: MetaCyc_GHJT_506_MONOMER or MetaCyc_GHJT_662_MONOMER
   KEGG R01058

7. 2-Phospho-D-glycerate 2,3-phosphomutase (MNXR4195_i), EC 5.4.2.1, 5.4.2.4
   3-phospho-D-glycerate <-> 2-phospho-D-glycerate  (intracellular)
   Genes: MPQ_0576 or MetaCyc_GHJT_576_MONOMER
   KEGG R01518

8. 2-phospho-D-glycerate hydro-lyase (phosphoenolpyruvate-forming) (MNXR1898_i), EC 4.2.1.11
   H2O + phosphoenolpyruvate <-> 2-phospho-D-glycerate  (intracellular)
   Genes: MPQ_0897 or MetaCyc_GHJT_897_MONOMER
   KEGG R00658

9. ATP:3-phospho-D-glycerate 1-phosphotransferase (MNXR4189_i), EC 2.7.2.3
   3-phosphonato-D-glyceroyl phosphate(4-) + ADP <-> 3-phospho-D-glycerate + ATP  (intracellular)
   Genes: MPQ_0507 or MetaCyc_GHJT_507_MONOMER
   KEGG R01512

10. pyruvate:ferredoxin 2-oxidoreductase (CoA-acetylating) (MNXR56605_i), EC 1.2.7.-, 1.2.7.1
   H(+) + CO(2) + reduced ferredoxin + acetyl-CoA(4-) <-> CoA + oxidized ferredoxin + pyruvate  (intracellular)
   Genes: MPQ_0690 or MPQ_0691 or MPQ_0692
   KEGG R01196

11. pyruvate:thiamin diphosphate acetaldehydetransferase (decarboxylating) (MNXR59103_i), EC 1.2.4.1, 2.2.1.6, 4.1.1.1
   H(+) + H(+) + pyruvate + Thiamine diphosphate <-> CO(2) + 2-Hydroxyethyl-ThPP  (intracellular)
   Genes: MPQ_0692 or MPQ_0634 or MPQ_0635 or MPQ_0690 or MPQ_0691
   KEGG R00014

12. R03270 (MNXR59470_i), EC 1.2.4.1
   H(+) + [Dihydrolipoyllysine-residue acetyltransferase] S-acetyldihydrolipoyllysine + Thiamine diphosphate <-> 2-Hydroxyethyl-ThPP + Enzyme N6-(lipoyl)lysine  (intracellular)
   Genes: MPQ_0692 or MPQ_0690 or MPQ_0691
   KEGG R03270

13. enzyme N6-(dihydrolipoyl)lysine:NAD+ oxidoreductase (MNXR60456_i), EC 1.8.1.4
   H(+) + NADH(2-) + Enzyme N6-(lipoyl)lysine <-> dihydrolipoylprotein + NAD(+)  (intracellular)
   Genes: MPQ_0690 or MPQ_0691 or MPQ_0692
   KEGG R07618

14. acetyl-CoA:enzyme N6-(dihydrolipoyl)lysine S-acetyltransferase (MNXR15075_i), EC 2.3.1.12
   dihydrolipoylprotein + acetyl-CoA(4-) <-> CoA + [Dihydrolipoyllysine-residue acetyltransferase] S-acetyldihydrolipoyllysine  (intracellular)
   Genes: MPQ_0691 or MPQ_0690 or MPQ_0692
   KEGG R02569

15. Acetaldehyde:NAD+ oxidoreductase (MNXR657_i), EC 1.17.1.4, 1.2.1.18, 1.2.1.19, 1.2.1.21, 1.2.1.22, 1.2.1.24, 1.2.1.28, 1.2.1.3, 1.2.1.31, 1.2.1.32, 1.2.1.36, 1.2.1.39, 1.2.1.41, 1.2.1.46, 1.2.1.47, 1.2.1.48, 1.2.1.5, 1.2.1.69, 1.2.1.8, 1.5.1.12
   H2O + acetaldehyde + NAD(+) <-> 2 H(+) + NADH(2-) + acetate  (intracellular)
   Genes: MPQ_1244 or MetaCyc_GHJT_131_MONOMER or MetaCyc_GHJT_1244_MONOMER or MetaCyc_GHJT_1395_MONOMER
   KEGG R00710

16. Acetate:CoA ligase (AMP-forming) (MNXR453_i), EC 6.2.1.1
   diphosphate(3-) + AMP + acetyl-CoA(4-) <-> CoA + acetate + ATP  (intracellular)
   Genes: MPQ_1644 or MetaCyc_GHJT_1644_MONOMER
   KEGG R00235

17. Acetaldehyde:NADP+ oxidoreductase (MNXR658_i), EC 1.2.1.3, 1.2.1.4, 1.2.1.5
   H2O + NADP(+) + acetaldehyde <-> 2 H(+) + acetate + NADPH  (intracellular)
   Genes: MPQ_1244
   KEGG R00711

18. Acetate:CoA ligase (ADP-forming) (MNXR9724_i), EC 6.2.1.13
   CoA + acetate + ATP <-> acetyl-CoA(4-) + ADP + phosphate  (intracellular)
   Genes: MPQ_1644
   KEGG R00229

19. ethanol:NAD+ oxidoreductase (MNXR648_i), EC 1.1.1.1, 1.1.1.6, 1.1.1.71, 1.1.1.78
   H(+) + NADH(2-) + acetaldehyde <-> ethanol + NAD(+)  (intracellular)
   Genes: MPQ_0771 or MPQ_0774 or MetaCyc_GHJT_551_MONOMER
   KEGG R00754

20. ethanol:cytochrome c oxidoreductase (MNXR61040_i), EC 1.1.2.7
   2 H(+) + 2 a reduced cytochrome cL + acetaldehyde <-> ethanol + 2 Cytochrome cL  (intracellular)
   Genes: MPQ_0771 or MPQ_0774
   KEGG R09127

21. Ethanol:NADP+ oxidoreductase (MNXR649_i), EC 1.1.1.1, 1.1.1.184, 1.1.1.191, 1.1.1.2, 1.1.1.21, 1.1.1.215, 1.1.1.263, 1.1.1.265, 1.1.1.283, 1.1.1.71, 1.1.1.72, 1.1.1.79, 1.1.1.91
   H(+) + NADPH + acetaldehyde <-> ethanol + NADP(+)  (intracellular)
   Genes: MPQ_0771 or MPQ_0774
   KEGG R00746

22. ethanol:cytochrome c oxidoreductase (MNXR59803_i), EC 1.1.2.8
   2 H(+) + 2 ferrocytochrome c + acetaldehyde <-> 2 ferricytochrome c + ethanol  (intracellular)
   Genes: MPQ_0771 or MPQ_0774
   KEGG R05198

23. (S)-Lactate:NAD+ oxidoreductase (MNXR3215_i), EC 1.1.1.27
   H(+) + NADH(2-) + pyruvate <-> (S)-lactate + NAD(+)  (intracellular)
   KEGG R00703

24. ATP:oxaloacetate carboxy-lyase (transphosphorylating;phosphoenolpyruvate-forming) (MNXR4383_i), EC 4.1.1.49
   CO(2) + ADP + phosphoenolpyruvate <-> ATP + oxaloacetate  (intracellular)
   Genes: MPQ_1509 or MetaCyc_GHJT_1509_MONOMER
   KEGG R00341

25. GTP:oxaloacetate carboxy-lyase (adding GTP;phosphoenolpyruvate-forming) (MNXR55831_i), EC 4.1.1.32
   H(+) + oxaloacetate + GTP <-> CO(2) + GDP(2-) + phosphoenolpyruvate  (intracellular)
   Genes: MPQ_1509 or MetaCyc_GHJT_1509_MONOMER
   KEGG R00431

26. ITP:oxaloacetate carboxy-lyase (adding ITP; phosphoenolpyruvate-forming) (MNXR57656_i), EC 4.1.1.32, 4.1.1.49
   H(+) + CO(2) + phosphoenolpyruvate + IDP <-> ITP(3-) + oxaloacetate  (intracellular)
   Genes: MPQ_1509
   KEGG R00726

27. ATP:pyruvate 2-O-phosphotransferase (MNXR4545_i), EC 2.7.1.40
   pyruvate + ATP <-> H(+) + ADP + phosphoenolpyruvate  (intracellular)
   Genes: MPQ_0508 or MPQ_1719 or MPQ_2170 or MetaCyc_GHJT_508_MONOMER
   KEGG R00200

28. D-Fructose-1,6-bisphosphate 1-phosphohydrolase (MNXR39683_i), EC 3.1.3.11
   H2O + D-fructofuranose 1,6-bisphosphate(4-) <-> beta-D-fructofuranose 6-phosphate(2-) + phosphate  (intracellular)
   Genes: MPQ_2127 or MetaCyc_GHJT_1862_MONOMER or MetaCyc_GHJT_2127_MONOMER
   KEGG R00762, R04780

29. alpha-D-Glucose 6-phosphate ketol-isomerase (MNXR35757_i), EC 5.3.1.9
   beta-D-fructofuranose 6-phosphate(2-) <-> alpha-D-glucose 6-phosphate(2-)  (intracellular)
   Genes: MPQ_1344 or MetaCyc_GHJT_1344_MONOMER
   KEGG R02740

30. alpha-D-Glucose 1-phosphate 1,6-phosphomutase (MNXR34277_i), EC 5.4.2.10, 5.4.2.2, 5.4.2.5, 5.4.2.6, 5.4.2.8
   alpha-D-glucose 6-phosphate(2-) <-> alpha-D-glucose 1-phosphate(2-)  (intracellular)
   Genes: MPQ_0865 or MPQ_0867 or MetaCyc_GHJT_865_MONOMER or MetaCyc_GHJT_867_MONOMER
   KEGG R00959

31. alpha-D-Glucose 6-phosphate ketol-isomerase (MNXR6501_i), EC 5.1.3.15, 5.3.1.9
   alpha-D-glucose 6-phosphate(2-) <-> beta-D-glucose 6-phosphate(2-)  (intracellular)
   Genes: MPQ_1344 or MPQ_0389
   KEGG R02739

32. D-glucose-6-phosphate aldose-ketose-isomerase (MNXR31472_i), EC 5.3.1.9
   beta-D-fructofuranose 6-phosphate(2-) <-> beta-D-glucose 6-phosphate(2-)  (intracellular)
   Genes: MPQ_1344 or MetaCyc_GHJT_1344_MONOMER
   KEGG R00771, R03321

33. ATP:beta-D-glucose 6-phosphotransferase (MNXR5673_i), EC 2.7.1.1, 2.7.1.2
   H(+) + beta-D-glucose 6-phosphate(2-) + ADP <-> beta-D-glucose + ATP  (intracellular)
   Genes: MPQ_1349 or MetaCyc_GHJT_1349_MONOMER
   KEGG R01600

34. Polyphosphate:D-glucose 6-phosphotransferase (MNXR14975_i), EC 2.7.1.63
   beta-D-glucose + an oligophosphate <-> an oligophosphate + beta-D-glucose 6-phosphate(2-)  (intracellular)
   Genes: MPQ_1349
   KEGG R02187

35. Polyphosphate:D-glucose 6-phosphotransferase (MNXR14977_i), EC 2.7.1.63
   an oligophosphate + alpha-D-glucose <-> an oligophosphate + alpha-D-glucose 6-phosphate(2-)  (intracellular)
   Genes: MPQ_1349
   KEGG R02189

36. ATP:alpha-D-glucose 6-phosphotransferase (MNXR14890_i), EC 2.7.1.1, 2.7.1.2
   H(+) + alpha-D-glucose 6-phosphate(2-) + ADP <-> ATP + alpha-D-glucose  (intracellular)
   Genes: MPQ_1349
   KEGG R01786

37. alpha-D-Glucose 6-phosphate phosphohydrolase (MNXR14892_i), EC 3.1.3.9
   H2O + alpha-D-glucose 6-phosphate(2-) <-> phosphate + alpha-D-glucose  (intracellular)
   Genes: MPQ_1349
   KEGG R01788

38. ADP:D-glucose 6-phosphotransferase (MNXR18584_i), EC 2.7.1.147
   H(+) + AMP + alpha-D-glucose 6-phosphate(2-) <-> ADP + alpha-D-glucose  (intracellular)
   Genes: MPQ_1349
   KEGG R09085

39. D-glucose 1-epimerase (MNXR6549_i), EC 5.1.3.3
   beta-D-glucose <-> alpha-D-glucose  (intracellular)
   Genes: MetaCyc_GHJT_389_MONOMER
   KEGG R01602

40. ADP:D-glucose 6-phosphotransferase (MNXR18585_i), EC 2.7.1.147
   H(+) + AMP + beta-D-glucose 6-phosphate(2-) <-> beta-D-glucose + ADP  (intracellular)
   Genes: MPQ_1349
   KEGG R09086

41. ATP:D-fructose-6-phosphate 1-phosphotransferase (MNXR39694_i), EC 2.7.1.11
   H(+) + D-fructofuranose 1,6-bisphosphate(4-) + ADP <-> ATP + beta-D-fructofuranose 6-phosphate(2-)  (intracellular)
   Genes: MPQ_2127 or MetaCyc_GHJT_1859_MONOMER
   KEGG R00756, R04779

42. ADP:D-fructose-6-phosphate 1-phosphotransferase (MNXR39702_i), EC 2.7.1.146
   H(+) + AMP + D-fructofuranose 1,6-bisphosphate(4-) <-> ADP + beta-D-fructofuranose 6-phosphate(2-)  (intracellular)
   Genes: MPQ_2127
   KEGG R05805, R09084